Cobalamine/B12 biosynthesis in Ferrovibrio terrae K5

Genome GCF_007197755.1 (Alphaproteobacteria); 20 of 24 orthologous groups present.

- CysG, Uroporphyrinogen-III C-methyltransferase (COG0007; EC 2.1.1.107): FNB15_RS04165 (WP_144067497.1, 463 aa), FNB15_RS07710 (WP_144068143.1, 271 aa), FNB15_RS19450 (WP_144258314.1, 453 aa)
  uroporphyrinogen III + 2 S-adenosyl-L-methionine = precorrin-2 + 2 S-adenosyl-L-homocysteine + H(+)
- CobF, Precorrin-2 methylase (COG2243; EC 2.1.1.130): FNB15_RS07730 (WP_185973762.1, 239 aa), FNB15_RS20495 (WP_144258495.1, 258 aa)
  precorrin-2 + S-adenosyl-L-methionine = precorrin-3A + S-adenosyl-L-homocysteine + H(+)
- CobJ, Precorrin-3B methylase (COG1010; EC 2.1.1.131): FNB15_RS07725 (WP_144068145.1, 601 aa)
  precorrin-3B + S-adenosyl-L-methionine = precorrin-4 + S-adenosyl-L-homocysteine + 3 H(+)
- CobM, Precorrin-4 methylase (COG2875; EC 2.1.1.133;EC 2.1.1.271): FNB15_RS07720 (WP_144068144.1, 259 aa)
  precorrin-4 + S-adenosyl-L-methionine = precorrin-5 + S-adenosyl-L-homocysteine; Co-precorrin-4 + S-adenosyl-L-methionine = Co-precorrin-5A + S-adenosyl-L-homocysteine + H(+)
- CobK, Precorrin-6x reductase (COG2099; EC 1.3.1.54): FNB15_RS07715 (WP_185973761.1, 254 aa)
  precorrin-6B + NADP(+) = precorrin-6A + NADPH + 2 H(+)
- CobL, Precorrin-6B methylase 1 (COG2241; EC 2.1.1.132): FNB15_RS07735 (WP_144068147.1, 401 aa)
  precorrin-6B + 2 S-adenosyl-L-methionine = precorrin-8X + 2 S-adenosyl-L-homocysteine + CO2 + 3 H(+)
- CobL, Precorrin-6B methylase 2 (COG2242; EC 2.1.1.132): FNB15_RS07735 (WP_144068147.1, 401 aa)
  precorrin-6B + 2 S-adenosyl-L-methionine = precorrin-8X + 2 S-adenosyl-L-homocysteine + CO2 + 3 H(+)
- CobH, Precorrin-8X methylmutase CbiC/CobH (COG2082; EC 5.4.99.61): FNB15_RS07740 (WP_144068148.1, 217 aa)
  precorrin-8X + 3 H(+) = hydrogenobyrinate
- CobB, Cobyrinic acid a,c-diamide synthase (COG1797; EC 6.3.5.9;EC6.3.5.11): FNB15_RS07705 (WP_144068142.1, 436 aa)
  hydrogenobyrinate + 2 L-glutamine + 2 ATP + 2 H2O = hydrogenobyrinate a,c-diamide + 2 L-glutamate + 2 ADP + 2 phosphate + 2 H(+); cob(II)yrinate + 2 L-glutamine + 2 ATP + 2 H2O = cob(II)yrinate a,c diamide + 2 L-glutamate + 2 ADP + 2 phosphate + 2 H(+)
- CobN, Cobalamin biosynthesis protein CobN, Mg-chelatase (COG1429; EC 6.6.1.2): FNB15_RS07760 (WP_144068151.1, 1260 aa)
  hydrogenobyrinate a,c-diamide + Co(2+) + ATP + H2O = cob(II)yrinate a,c diamide + ADP + phosphate + 5 H(+)
- CobT2, Cobalamin biosynthesis cobaltochelatase CobT subunit (COG4547; EC 6.6.1.2): FNB15_RS09320 (WP_144068433.1, 627 aa)
  hydrogenobyrinate a,c-diamide + Co(2+) + ATP + H2O = cob(II)yrinate a,c diamide + ADP + phosphate + 5 H(+)
- BtuR, ATP:corrinoid adenosyltransferase (COG2109; EC 2.5.1.17): FNB15_RS07755 (WP_144068150.1, 208 aa)
  (1) 2 cob(II)alamin + reduced [electron-transfer flavoprotein] + 2 ATP = 2 adenosylcob(III)alamin + 2 triphosphate + oxidized [electron-transfer flavoprotein] + 3 H(+). (2) 2 cob(II)yrinate a,c diamide + reduced [electron-transfer flavoprotein] + 2 ATP = 2 adenosylcob(III)yrinate a,c-diamide + 2 triphosphate + oxidized [electron-transfer flavoprotein] + 3 H(+)
- PduO, Cob(II)alamin adenosyltransferase (COG2096; EC 2.5.1.17): FNB15_RS00605 (WP_144066853.1, 192 aa)
  (1) 2 cob(II)alamin + reduced [electron-transfer flavoprotein] + 2 ATP = 2 adenosylcob(III)alamin + 2 triphosphate + oxidized [electron-transfer flavoprotein] + 3 H(+). (2) 2 cob(II)yrinate a,c diamide + reduced [electron-transfer flavoprotein] + 2 ATP = 2 adenosylcob(III)yrinate a,c-diamide + 2 triphosphate + oxidized [electron-transfer flavoprotein] + 3 H(+)
- CobQ, Cobyric acid synthase (COG1492; EC 6.3.5.10): FNB15_RS19025 (WP_144258234.1, 491 aa)
  adenosylcob(III)yrinate a,c-diamide + 4 L-glutamine + 4 ATP + 4 H2O = adenosylcob(III)yrate + 4 L-glutamate + 4 ADP + 4 phosphate + 4 H(+)
- CbiB, Cobalamin biosynthesis protein CobD/CbiB (COG1270; EC 6.3.1.10): FNB15_RS19020 (WP_144258233.1, 333 aa)
  (1) (R)-1-aminopropan-2-yl phosphate + adenosylcob(III)yrate + ATP = adenosylcob(III)inamide phosphate + ADP + phosphate + H(+). (2) (R)-1-aminopropan-2-ol + adenosylcob(III)yrate + ATP = adenosylcob(III)inamide + ADP + phosphate + H(+)
- CobU, Adenosyl cobinamide kinase/adenosyl cobinamide phosphate guanylyltransferase (COG2087; EC 2.7.7.62;EC 2.7.1.156): FNB15_RS19030 (WP_144258235.1, 174 aa)
  adenosylcob(III)inamide phosphate + GTP + H(+) = adenosylcob(III)inamide-GDP + diphosphate; (1) adenosylcob(III)inamide + GTP = adenosylcob(III)inamide phosphate + GDP + H(+). (2) adenosylcob(III)inamide + ATP = adenosylcob(III)inamide phosphate + ADP + H(+)
- CobS, Cobalamin synthase CobS (adenosylcobinamide-GDP ribazoletransferase) (COG0368; EC 2.7.8.26): FNB15_RS16575 (WP_144069769.1, 284 aa)
  (1) alpha-ribazole + adenosylcob(III)inamide-GDP = adenosylcob(III)alamin + GMP + H(+). (2) alpha-ribazole 5'-phosphate + adenosylcob(III)inamide-GDP = adenosylcob(III)alamin 5'-phosphate + GMP + H(+)
- SirB, Sirohydrochlorin ferrochelatase (COG2138; EC 4.99.1.3): FNB15_RS07745 (WP_144068149.1, 341 aa)
  (1) Co-sirohydrochlorin + 2 H(+) = sirohydrochlorin + Co(2+). (2) Co-precorrin-2 + 3 H(+) = precorrin-2 + Co(2+)
- CbiG, Cobalt-precorrin 5A hydrolase (COG2073; EC 3.7.1.12): FNB15_RS07725 (WP_144068145.1, 601 aa)
  Co-precorrin-5A + H2O = Co-precorrin-5B + acetaldehyde + H(+)
- CobT, NaMN:DMB phosphoribosyltransferase (COG2038; EC 2.4.2.21): FNB15_RS16580 (WP_144069770.1, 340 aa)
  5,6-dimethylbenzimidazole + nicotinate beta-D-ribonucleotide = alpha-ribazole 5'-phosphate + nicotinate + H(+)
Not found in this genome: CobY (COG2266), CbiK (COG4822), CbiD (COG1903), CbiZ (COG1865)
